# glysoja_038965 targets

Organism: Glycine soja
Source: PlantRegMap
Method: promoter motif matches that lie in conserved elements or pass the FunTFBS conservation filter

Targets with a functional binding site (FunTFBS) (109):
glysoja_041499, glysoja_045389, glysoja_017248, glysoja_038099, glysoja_040502, glysoja_038119, glysoja_010580, glysoja_004921, glysoja_011574, glysoja_025618, glysoja_003064, glysoja_033224, glysoja_023585, glysoja_038172, glysoja_048197, glysoja_034311, glysoja_037924, glysoja_010300, glysoja_003908, glysoja_000305, glysoja_007335, glysoja_026834, glysoja_000151, glysoja_007557, glysoja_027397,
glysoja_048539, glysoja_019299, glysoja_007502, glysoja_026525, glysoja_004077, glysoja_024571, glysoja_032227, glysoja_041826, glysoja_021048, glysoja_007070, glysoja_014323, glysoja_009622, glysoja_046433, glysoja_015993, glysoja_045135, glysoja_018516, glysoja_003049, glysoja_011943, glysoja_025034, glysoja_049537, glysoja_005198, glysoja_039931, glysoja_021186, glysoja_010658, glysoja_029194,
glysoja_046421, glysoja_048999, glysoja_041630, glysoja_045336, glysoja_006774, glysoja_025107, glysoja_048245, glysoja_002724, glysoja_021313, glysoja_037614, glysoja_015489, glysoja_007971, glysoja_016443, glysoja_015305, glysoja_026732, glysoja_002325, glysoja_047541, glysoja_049558, glysoja_047951, glysoja_005207, glysoja_048258, glysoja_001726, glysoja_043157, glysoja_028860, glysoja_040746,
glysoja_018737, glysoja_015047, glysoja_026879, glysoja_006721, glysoja_020959, glysoja_004078, glysoja_013584, glysoja_025658, glysoja_031663, glysoja_016008, glysoja_039532, glysoja_012021, glysoja_042513, glysoja_000661, glysoja_041708, glysoja_011278, glysoja_042766, glysoja_023498, glysoja_027725, glysoja_027094, glysoja_037225, glysoja_023435, glysoja_033976, glysoja_039475, glysoja_050043,
glysoja_035112, glysoja_018198, glysoja_036374, glysoja_036717, glysoja_031722, glysoja_025831, glysoja_005171, glysoja_006580, glysoja_030548

Targets with a motif in a conserved element (282):
glysoja_000457, glysoja_000611, glysoja_001279, glysoja_001868, glysoja_002041, glysoja_002650, glysoja_002655, glysoja_002700, glysoja_002746, glysoja_002948, glysoja_003009, glysoja_003193, glysoja_003207, glysoja_003688, glysoja_003867, glysoja_003996, glysoja_004341, glysoja_004549, glysoja_004649, glysoja_004973, glysoja_005200, glysoja_005358, glysoja_005786, glysoja_005787, glysoja_005828,
glysoja_005902, glysoja_005903, glysoja_005904, glysoja_006562, glysoja_006613, glysoja_006777, glysoja_006971, glysoja_007168, glysoja_007248, glysoja_007271, glysoja_007650, glysoja_007755, glysoja_007799, glysoja_008037, glysoja_008093, glysoja_008117, glysoja_008185, glysoja_008379, glysoja_008428, glysoja_008441, glysoja_008463, glysoja_008839, glysoja_009135, glysoja_009189, glysoja_009597,
glysoja_009658, glysoja_009846, glysoja_009998, glysoja_010006, glysoja_010009, glysoja_010107, glysoja_010307, glysoja_010335, glysoja_010490, glysoja_010631, glysoja_010740, glysoja_010909, glysoja_010956, glysoja_011038, glysoja_011155, glysoja_011331, glysoja_011369, glysoja_011391, glysoja_011483, glysoja_011527, glysoja_011769, glysoja_011874, glysoja_011960, glysoja_012032, glysoja_012114,
glysoja_012146, glysoja_012154, glysoja_012391, glysoja_012415, glysoja_012464, glysoja_012519, glysoja_012575, glysoja_012881, glysoja_013303, glysoja_013503, glysoja_013702, glysoja_013844, glysoja_013909, glysoja_014136, glysoja_014186, glysoja_014353, glysoja_014444, glysoja_014592, glysoja_014942, glysoja_015145, glysoja_015227, glysoja_015248, glysoja_015347, glysoja_015426, glysoja_015498,
glysoja_015546, glysoja_015665, glysoja_015674, glysoja_015814, glysoja_015841, glysoja_015897, glysoja_015947, glysoja_016036, glysoja_016091, glysoja_016099, glysoja_016214, glysoja_016356, glysoja_016399, glysoja_016657, glysoja_016898, glysoja_017852, glysoja_017951, glysoja_018022, glysoja_018053, glysoja_018101, glysoja_018159, glysoja_018316, glysoja_018561, glysoja_018636, glysoja_018888,
glysoja_018999, glysoja_019008, glysoja_019296, glysoja_019526, glysoja_019956, glysoja_020107, glysoja_020164, glysoja_020201, glysoja_020252, glysoja_020426, glysoja_020479, glysoja_020565, glysoja_020571, glysoja_020739, glysoja_021005, glysoja_021133, glysoja_021434, glysoja_021667, glysoja_021920, glysoja_022100, glysoja_022484, glysoja_022590, glysoja_022768, glysoja_022792, glysoja_022832,
glysoja_022928, glysoja_023040, glysoja_023056, glysoja_023475, glysoja_023964, glysoja_024125, glysoja_024148, glysoja_024213, glysoja_024248, glysoja_024269, glysoja_024409, glysoja_024574, glysoja_024709, glysoja_024820, glysoja_024884, glysoja_025048, glysoja_025254, glysoja_025501, glysoja_026849, glysoja_026862, glysoja_027306, glysoja_027526, glysoja_027575, glysoja_027641, glysoja_027880,
glysoja_027920, glysoja_028146, glysoja_028191, glysoja_028384, glysoja_028426, glysoja_028971, glysoja_029145, glysoja_029742, glysoja_029807, glysoja_029823, glysoja_029951, glysoja_030051, glysoja_030189, glysoja_030229, glysoja_030677, glysoja_030763, glysoja_031121, glysoja_031511, glysoja_031694, glysoja_031789, glysoja_031897, glysoja_032147, glysoja_032150, glysoja_032826, glysoja_033016,
glysoja_033188, glysoja_033798, glysoja_033922, glysoja_033952, glysoja_034222, glysoja_034328, glysoja_034354, glysoja_034659, glysoja_034734, glysoja_034815, glysoja_034967, glysoja_035273, glysoja_035554, glysoja_035558, glysoja_035668, glysoja_035749, glysoja_035821, glysoja_035856, glysoja_035865, glysoja_035922, glysoja_036165, glysoja_036265, glysoja_036337, glysoja_036859, glysoja_037020,
glysoja_037147, glysoja_037342, glysoja_037545, glysoja_037550, glysoja_037714, glysoja_037879, glysoja_038181, glysoja_038760, glysoja_039020, glysoja_039169, glysoja_039428, glysoja_040078, glysoja_040416, glysoja_040665, glysoja_040830, glysoja_041348, glysoja_041419, glysoja_041657, glysoja_041783, glysoja_041865, glysoja_042112, glysoja_042311, glysoja_042378, glysoja_042446, glysoja_043495,
glysoja_043631, glysoja_044301, glysoja_044305, glysoja_044314, glysoja_044538, glysoja_044828, glysoja_045202, glysoja_045321, glysoja_045327, glysoja_045347, glysoja_045421, glysoja_045546, glysoja_045591, glysoja_045730, glysoja_045831, glysoja_045919, glysoja_046564, glysoja_046570, glysoja_047420, glysoja_047810, glysoja_047892, glysoja_047927, glysoja_047966, glysoja_048046, glysoja_048123,
glysoja_048223, glysoja_048296, glysoja_048815, glysoja_048917, glysoja_049080, glysoja_049807, glysoja_049944
